FoxO signaling pathway - Drosophila arizonae
KEGG pathway daz04068
Organism: Drosophila arizonae (Eukaryotes > Animals > Insects > Diptera)
Derived from the reference map by orthology, which does not show that the pathway is active here.
Class: Environmental Information Processing > Signal transduction

[Interactions and regulation (reference wiring, genes placed by orthology)]
  babo activates Smox.
  ADP activates Lkb1.
  Lkb1 activates AMPKalpha/alc and foxo by phosphorylation.
  AMPKalpha/alc activates foxo by phosphorylation.
  AMP activates Lkb1.
  Med activates Smox.
  bsk activates foxo by phosphorylation.
  nmo inhibits foxo by phosphorylation.
  Ilp6 activates InR.
  InR activates chico.
  chico activates Pi3K92E/Pi3K21B.
  Pi3K92E/Pi3K21B activates Phosphatidylinositol-3,4,5-trisphosphate.
  Phosphatidylinositol-3,4,5-trisphosphate activates Pdk1.
  Pdk1 activates IKKbeta and Akt by phosphorylation.
  Akt activates IKKbeta by phosphorylation.
  Akt inhibits foxo by phosphorylation.
  IKKbeta inhibits foxo by phosphorylation.
  IKKbeta inhibits Pten.
  Pten inhibits Phosphatidylinositol-3,4,5-trisphosphate by dephosphorylation.
  homer indirectly activates Pi3K92E/Pi3K21B.
  108621549 [CSNK1E] activates foxo by phosphorylation.
  p38b/108612359 [P38] activates foxo by phosphorylation.
  Cdk2 inhibits foxo by phosphorylation.
  Art1 activates foxo by methylation.
  Usp7 inhibits foxo.
  foxo induces expression of CycB/CycB3, CycG, polo/SAK, Gadd45, BNIP3, Atg12, Atg8a/Atg8b, CatB/Cat, tefu, Pepck1/108616798 [pckA], G6P and 108613632 [FBXO25_32].
  Egfr activates drk.
  drk activates Sos.
  Sos activates Ras85D.
  Ras85D activates Raf.
  Raf activates Dsor1 by phosphorylation.
  Dsor1 activates rl by phosphorylation.
  rl inhibits foxo by phosphorylation.

[Genes]
  babo (108616748): TGF-beta receptor type-1 isoform X1 [K04674; EC 2.7.11.30]
  Med (108610346): mothers against decapentaplegic homolog 4 isoform X1 [K04501]
  Smox (108617946): mothers against decapentaplegic homolog 3 [K23605]
  Lkb1 (108616646): serine/threonine-protein kinase STK11 isoform X1 [K07298; EC 2.7.11.1]
  AMPKalpha (108618636): 5'-AMP-activated protein kinase catalytic subunit alpha-2 [K07198; EC 2.7.11.31]
  alc (108616272): 5'-AMP-activated protein kinase subunit beta-1 [K07199]
  nmo (108612290): LOW QUALITY PROTEIN: serine/threonine-protein kinase NLK-like [K04468; EC 2.7.11.24]
  Skp2 (108621611): S-phase kinase-associated protein 2 [K03875]
  nej (108619816): CREB-binding protein isoform X1 [K04498; EC 2.3.1.48]
  Sirt1 (108611624): NAD-dependent histone deacetylase Sir2 [K11411; EC 2.3.1.286]
  Usp7 (108619214): ubiquitin carboxyl-terminal hydrolase 7 [K11838; EC 3.4.19.12]
  bsk (108610426): stress-activated protein kinase JNK [K04440; EC 2.7.11.24]
  Ilp6 (108619735): uncharacterized protein LOC108619735 [K05459]
  InR (108621684): insulin-like receptor [K05087; EC 2.7.10.1]
  Ilp3 (108613072): probable insulin-like peptide 3 [K04526]
  Ilp2 (108613073): probable insulin-like peptide 2 [K04526]
  Ilp1 (108613074): probable insulin-like peptide 1 [K04526]
  Ilp4 (108613075): probable insulin-like peptide 4 [K04526]
  chico (108610418): insulin receptor substrate 1 isoform X1 [K16172]
  Pi3K92E (108620950): phosphatidylinositol 4,5-bisphosphate 3-kinase catalytic subunit delta isoform [K00922; EC 2.7.1.153]
  Pi3K21B (108609449): phosphatidylinositol 3-kinase regulatory subunit gamma [K02649]
  Pdk1 (108614362): 3-phosphoinositide-dependent protein kinase 1-like [K06276; EC 2.7.11.1]
  IKKbeta (108621533): inhibitor of nuclear factor kappa-B kinase subunit beta [K07209; EC 2.7.11.10]
  Pten (108620387): phosphatidylinositol 3,4,5-trisphosphate 3-phosphatase and dual-specificity protein phosphatase PTEN [K01110; EC 3.1.3.16, 3.1.3.48, 3.1.3.67]
  Akt (108621335): RAC serine/threonine-protein kinase [K04456; EC 2.7.11.1]
  foxo (108611366): forkhead box protein O isoform X1 [K09408]
  homer (108610266): LOW QUALITY PROTEIN: homer protein homolog 1 [K15010]
  108621549: discs overgrown protein kinase [K08960; EC 2.7.11.1]
  Egfr (108615522): epidermal growth factor receptor isoform X1 [K04361; EC 2.7.10.1]
  drk (108615062): protein enhancer of sevenless 2B [K04364]
  Sos (108611531): protein son of sevenless [K03099]
  Ras85D (108620967): ras-like protein 1 [K07827]
  Raf (108619185): raf homolog serine/threonine-protein kinase phl isoform X1 [K04365; EC 2.7.11.1]
  Dsor1 (108618224): dual specificity mitogen-activated protein kinase kinase dSOR1 isoform X1 [K04368; EC 2.7.12.2]
  rl (108610094): mitogen-activated protein kinase ERK-A isoform X1 [K04371; EC 2.7.11.24]
  p38b (108611894): mitogen-activated protein kinase 14B [K04441; EC 2.7.11.24]
  108612359: mitogen-activated protein kinase 14A [K04441; EC 2.7.11.24]
  Cdk2 (108615142): cyclin-dependent kinase 2 [K02206; EC 2.7.11.22]
  Art1 (108608860): protein arginine N-methyltransferase 1-B isoform X1 [K11434; EC 2.1.1.319]
  slp1 (108612106): fork head domain transcription factor slp1 [K09385]
  slp2 (108612110): fork head domain transcription factor slp2 [K09385]
  fd19B (108618080): fork head domain transcription factor slp2 [K09385]
  CycB (108617409): G2/mitotic-specific cyclin-B [K21770]
  CycB3 (108621424): G2/mitotic-specific cyclin-B3 [K21771]
  CycG (108610393): cyclin G [K10146]
  polo (108612879): serine/threonine-protein kinase polo [K06631; EC 2.7.11.21]
  SAK (108612345): serine/threonine-protein kinase PLK4 [K08863; EC 2.7.11.21]
  Gadd45 (108617378): growth arrest and DNA damage-inducible protein GADD45 alpha [K04402]
  BNIP3 (108614156): uncharacterized protein LOC108614156 isoform X1 [K15464]
  Atg12 (108613799): autophagy protein 12-like [K08336]
  Atg8a (108618305): gamma-aminobutyric acid receptor-associated protein [K08341]
  Atg8b (108621500): gamma-aminobutyric acid receptor-associated protein [K08341]
  CatB (108609923): catalase [K03781; EC 1.11.1.6]
  Cat (108612880): catalase [K03781; EC 1.11.1.6]
  tefu (108618692): serine/threonine-protein kinase ATM [K04728; EC 2.7.11.1]
  Pepck1 (108616797): phosphoenolpyruvate carboxykinase [GTP] [K01596; EC 4.1.1.32]
  108616798: phosphoenolpyruvate carboxykinase [GTP]-like [K01596; EC 4.1.1.32]
  G6P (108609522): glucose-6-phosphatase [K01084; EC 3.1.3.9]
  108613632: F-box only protein 32 [K10305]
  108613071: probable insulin-like peptide 5
  SNF4Agamma (108620972): LOW QUALITY PROTEIN: 5'-AMP-activated protein kinase subunit gamma-1
